Triacylglycerol degradation in Mandrillus leucophaeus

Class: Glycerolipid metabolism. Proteins placed by automatic annotation (unreviewed entries).

Member: triacylglycerol lipase (EC 3.1.1.3); hormone-sensitive lipase (EC 3.1.1.79). Genes: ENSMLEG00000037329.1 (A0A2K5ZET6)
  a triacylglycerol + H2O = a diacylglycerol + a fatty acid + H(+) [RHEA:12044]
  1-(9Z-octadecenoyl)-glycerol + H2O = glycerol + (9Z)-octadecenoate + H(+) [RHEA:38487]
  1,2,3-tri-(9Z-octadecenoyl)-glycerol + H2O = di-(9Z)-octadecenoylglycerol + (9Z)-octadecenoate + H(+) [RHEA:38575]
  1,2-di-(9Z-octadecenoyl)-glycerol + (9Z)-octadecenoate + H(+) = 1,2,3-tri-(9Z-octadecenoyl)-glycerol + H2O [RHEA:38379]
  2-(9Z-octadecenoyl)-glycerol + H2O = glycerol + (9Z)-octadecenoate + H(+) [RHEA:38491]
  2-(5Z,8Z,11Z,14Z-eicosatetraenoyl)-glycerol + H2O = glycerol + (5Z,8Z,11Z,14Z)-eicosatetraenoate + H(+) [RHEA:26132]
  a monoacylglycerol + H2O = glycerol + a fatty acid + H(+) [RHEA:15245]
  1-O-hexadecyl-2-acetyl-sn-glycerol + H2O = 1-O-hexadecyl-sn-glycerol + acetate + H(+) [RHEA:38563]
  a diacylglycerol + H2O = a monoacylglycerol + a fatty acid + H(+) [RHEA:32731]
  1,2-di-(9Z-octadecenoyl)-sn-glycerol + H2O = (9Z-octadecenoyl)-glycerol + (9Z)-octadecenoate + H(+) [RHEA:39935]
  1,2-di-(9Z-octadecenoyl)-glycerol + H2O = (9Z-octadecenoyl)-glycerol + (9Z)-octadecenoate + H(+) [RHEA:38455]
  all-trans-retinyl hexadecanoate + H2O = all-trans-retinol + hexadecanoate + H(+) [RHEA:13933]
  2,3-di-(9Z)-octadecenoyl-sn-glycerol + H2O = 2-(9Z-octadecenoyl)-glycerol + (9Z)-octadecenoate + H(+) [RHEA:38383]
  1,2-di-(9Z-octadecenoyl)-glycerol + H2O = 2-(9Z-octadecenoyl)-glycerol + (9Z)-octadecenoate + H(+) [RHEA:38659]
  1,3-di-(9Z-octadecenoyl)-glycerol + H2O = 1-(9Z-octadecenoyl)-glycerol + (9Z)-octadecenoate + H(+) [RHEA:39939]
  cholesteryl (9Z-octadecenoate) + H2O = cholesterol + (9Z)-octadecenoate + H(+) [RHEA:33875]
